Bacterial secretion system - Amycolatopsis acidiphila
KEGG pathway aacd03070
Organism: Amycolatopsis acidiphila (Prokaryotes > Bacteria > Actinomycetota > Amycolatopsis)
Genes are placed on KEGG's reference pathway by orthology. The organism may not use every step.
Class: Environmental Information Processing > Membrane transport

Gram-negative bacteria secrete a wide range of proteins whose functions include biogenesis of organelles, such as pilli and flagella, nutrient acquisition, virulence, and efflux of drugs and other toxins. Six distinct secretion systems have been shown to mediate protein export through the inner and outer membranes of Gram-negative bacteria. These pathways are highly conserved throughout the Gram-negative bacterial species. In Gram-positive bacteria, secreted proteins are commonly translocated across the single membrane by the Sec pathway or the two-arginine (Tat) pathway.

## Genes
secD (LWP59_14245): protein translocase subunit SecD [K03072]
secF (LWP59_14250): protein translocase subunit SecF [K03074]
secE (LWP59_02940): preprotein translocase subunit SecE [K03073]
secG (LWP59_21130): preprotein translocase subunit SecG [K03075]
secY (LWP59_03200): preprotein translocase subunit SecY [K03076]
yajC (LWP59_14240): preprotein translocase subunit YajC [K03210]
yidC (LWP59_40255): membrane protein insertase YidC [K03217]
secA2 (LWP59_05200): accessory Sec system translocase SecA2 [K03070; EC 7.4.2.8]
secA (LWP59_33215): preprotein translocase subunit SecA [K03070; EC 7.4.2.8]
ftsY (LWP59_07995): signal recognition particle-docking protein FtsY [K03110]
ffh (LWP59_08180): signal recognition particle protein [K03106; EC 3.6.5.4]
tatA (LWP59_15310): Sec-independent protein translocase subunit TatA [K03116]
tatB (LWP59_04605): Sec-independent protein translocase protein TatB [K03117]
tatC (LWP59_15315): twin-arginine translocase subunit TatC [K03118]
